Inorganic Ion Transport and Metabolism in Alkalispirochaeta odontotermitis JC202
Subsystem of EMBL GEMs Alkalispirochaeta odontotermitis JC202, a genome-scale metabolic model of Alkalispirochaeta odontotermitis JC202. It holds 25 reactions and 15 genes.
The model file names no subsystems; reactions are grouped by the subsystem or pathway that their identifiers have in BiGG, VMH, KEGG or MetaCyc, so a group may be only a fragment of its pathway.

reaction | equation | compartment | EC | gene rule | PMID
CAt6pp: Calcium / sodium antiporter (1:1) | Calcium [cytosol] + Sodium [periplasm] <-> Sodium [cytosol] + Calcium [periplasm] | several | - | WP_037564864.1 or WP_052080205.1 | -
CD2tpp: Cadmium (+2) transport in via permease (no H+) | Cadmium [periplasm] -> Cadmium [cytosol] | several | - | - | -
CLt3_2pp: Chloride transport out via proton antiport (2:1) (periplasm) | H+ [cytosol] + 2 Chloride [periplasm] -> 2 Chloride [cytosol] + H+ [periplasm] | several | - | - | -
CU1Opp: Cuprous Oxidase (Cu+1) | 4 Cu+ + 4 H+ + O2 -> 4 Cu2+ + 2 H2O | periplasm | 1.16.3 | WP_081950100.1 | -
CU2tpp: Copper transport in via permease (no H+) | Cu2+ [periplasm] -> Cu2+ [cytosol] | several | - | - | -
FDMO: FMNH2-dependent monooxygenase | Reduced FMN + Isethionic acid + O2 -> FMN + Glycolaldehyde + H+ + H2O + Sulfite | cytosol | 1.14.14.5 | - | -
FDMO4: FMNH2-dependent monooxygenase (butanesulfonate) | Butanesulfonate + Reduced FMN + O2 -> Butanal + FMN + H+ + H2O + Sulfite | cytosol | 1.14.14.5 | - | -
FE2abcpp: Iron (II) transport via ABC system (periplasm) | ATP [cytosol] + H2O [cytosol] + Fe2+ [periplasm] -> ADP [cytosol] + Fe2+ [cytosol] + H+ [cytosol] + Phosphate [cytosol] | several | - | WP_037560490.1 or WP_037564422.1 | -
FEENTERabcpp: Fe-enterobactin transport via ABC system (periplasm) | ATP [cytosol] + H2O [cytosol] + Fe-enterobactin [periplasm] -> ADP [cytosol] + Fe-enterobactin [cytosol] + H+ [cytosol] + Phosphate [cytosol] | several | 3.6.3.34 | - | -
FEENTERR1: Fe-enterobactin reduction (Fe(III)-unloading) | FADH2 + 2 Fe-enterobactin -> 2 Enterochelin + FAD + 2 Fe2+ + 2 H+ | cytosol | - | - | -
ENTERGLCT1: Glycosyl transferase | Enterochelin + UDPglucose -> H+ + UDP + Enterobactin monoglycosylated | cytosol | - | - | -
ENTERGLCT2: Glycosyl transferase | UDPglucose + Enterobactin monoglycosylated -> H+ + UDP + Salmochelin-S4 | cytosol | - | - | -
FEENTERtex: Enterochelin transport (secretion periplasm) | Enterochelin [periplasm] + H+ [periplasm] -> H+ [cytosol] + Enterochelin [extracellular space] | several | - | - | -
FEROpp: Ferroxidase | 4 Fe2+ + 4 H+ + O2 -> 4 Fe3+ + 2 H2O | periplasm | 1.16.3.1 | WP_081950100.1 | -
FE3abcpp: Iron (III) transport via ABC system (periplasm to cytoplasm) | ATP [cytosol] + H2O [cytosol] + Fe3+ [periplasm] -> ADP [cytosol] + Fe3+ [cytosol] + H+ [cytosol] + Phosphate [cytosol] | several | 3.6.3.30 | WP_037561002.1 and WP_037561300.1 and WP_081949918.1 | -
Kt2pp: Potassium transport in via proton symport (periplasm) | H+ [periplasm] + Potassium [periplasm] -> H+ [cytosol] + Potassium [cytosol] | several | - | WP_037560997.1 or WP_037561617.1 | -
MG2uabcpp: Magnesium (Mg+2) ABC transporter (ubtake, periplasm) | ATP [cytosol] + H2O [cytosol] + Magnesium [periplasm] -> ADP [cytosol] + H+ [cytosol] + Magnesium [cytosol] + Phosphate [cytosol] | several | 3.6.3.2 | WP_037562361.1 | -
MN2tpp: Manganese transport in via permease (no H+) | Mn2+ [periplasm] -> Mn2+ [cytosol] | several | - | - | -
NAt3pp: Sodium transport out via proton antiport (cytoplasm to periplasm) | Sodium [cytosol] + H+ [periplasm] -> H+ [cytosol] + Sodium [periplasm] | several | - | WP_052080118.1 or WP_052080344.1 | -
NH4tpp: Ammonia reversible transport (periplasm) | Ammonium [periplasm] <-> Ammonium [cytosol] | several | - | WP_037561009.1 (can also be spontaneous) | -
NI2abcpp: Nickle (Ni+2) ABC transporter (periplasm) | ATP [cytosol] + H2O [cytosol] + Nickel [cytosol] -> ADP [cytosol] + H+ [cytosol] + Phosphate [cytosol] + Nickel [periplasm] | several | 3.6.3.24 | - | -
O2tpp: O2 transport via diffusion (periplasm) | O2 [periplasm] <-> O2 [cytosol] | several | - | none (spontaneous) | -
SALCHS4tex: Salmochelin S4 transport secretion periplasm | H+ [periplasm] + Salmochelin-S4 [periplasm] -> H+ [cytosol] + Salmochelin-S4 [extracellular space] | several | - | - | -
SO4t2pp: Sulfate transport in via proton symport (periplasm to cytoplasm) | H+ [periplasm] + Sulfate [periplasm] -> H+ [cytosol] + Sulfate [cytosol] | several | - | - | -
ZN2abcpp: Zinc (Zn+2) ABC transporter, efflux (periplasm) | ATP [cytosol] + H2O [cytosol] + Zinc [cytosol] -> ADP [cytosol] + H+ [cytosol] + Phosphate [cytosol] + Zinc [periplasm] | several | 3.6.3.5 | WP_037563284.1 | -